Gut microbiome atlas model msp_1711: genome-scale metabolic model of unclassified Roseburia (metagenomic species pangenome msp_1711)
An automatically built model of a metagenomic species pangenome from the Human Gut Microbiome Atlas. It has no gene rules.

The model has 1239 reactions, 1293 metabolites and 0 genes. Metabolites by compartment: cytosol 1151, boundary 141, extracellularC 1.
The model file names no subsystems; reactions are grouped by the subsystem or pathway that their identifiers have in BiGG, VMH, KEGG or MetaCyc, so a group may be only a fragment of its pathway.

Subsystems (reactions, genes):
- Reactions with no subsystem: 313, 0
- Transport: 152, 0
- Exchange and demand reactions: 132, 0
- Purine metabolism: 49, 0
- Pyrimidine metabolism: 33, 0
- Porphyrin and chlorophyll metabolism: 32, 0
- Cysteine and methionine metabolism: 19, 0
- Fatty acid biosynthesis: 18, 0
- Arginine and proline metabolism: 17, 0
- Lysine biosynthesis: 17, 0
- Phenylalanine, tyrosine and tryptophan biosynthesis: 17, 0
- Glycolysis / Gluconeogenesis: 16, 0
- Amino sugar and nucleotide sugar metabolism: 13, 0
- Starch and sucrose metabolism: 13, 0
- Nicotinate and nicotinamide metabolism: 13, 0
- Glycine, serine and threonine metabolism: 13, 0
- Terpenoid backbone biosynthesis: 13, 0
- Aminoacyl-tRNA biosynthesis: 13, 0
- Galactose metabolism: 12, 0
- Pentose and glucuronate interconversions: 11, 0
- Alanine, aspartate and glutamate metabolism: 10, 0
- Fatty Acid Degradation: 10, 0
- Glycerolipid metabolism: 10, 0
- Pentose phosphate pathway: 10, 0
- Peptidoglycan biosynthesis: 10, 0
- Vitamin B6 metabolism: 9, 0
- Butanoate metabolism: 9, 0
- Pantothenate and CoA biosynthesis: 8, 0
- Riboflavin metabolism: 8, 0
- Glyoxylate and dicarboxylate metabolism: 8, 0
- Thiamine metabolism: 8, 0
- Valine, leucine and isoleucine biosynthesis: 8, 0
- Primary bile acid biosynthesis: 8, 0
- Phenylalanine metabolism: 7, 0
- Fructose and mannose metabolism: 7, 0
- Propanoate metabolism: 7, 0
- Tyrosine metabolism: 7, 0
- Nitrogen metabolism: 6, 0
- Methane metabolism: 6, 0
- Pyruvate metabolism: 6, 0
- Streptomycin biosynthesis: 6, 0
- Citrate cycle (TCA cycle): 6, 0
- Glycerophospholipid metabolism: 6, 0
- One carbon pool by folate: 6, 0
- Fatty acid elongation: 6, 0
- Steroid hormone biosynthesis: 6, 0
- Chloroalkane and chloroalkene degradation: 6, 0
- Lysine degradation: 5, 0
- Sulfur metabolism: 5, 0
- Chlorocyclohexane and chlorobenzene degradation: 5, 0
- Drug metabolism - other enzymes: 5, 0
- Phosphonate and phosphinate metabolism: 4, 0
- Ubiquinone and other terpenoid-quinone biosynthesis: 4, 0
- Valine, leucine and isoleucine degradation: 4, 0
- Sphingolipid metabolism: 4, 0
- Benzoate degradation: 4, 0
- Selenocompound metabolism: 4, 0
- D-Glutamine and D-glutamate metabolism: 3, 0
- Glutathione metabolism: 3, 0
- Histidine metabolism: 3, 0
- alpha-Linolenic acid metabolism: 3, 0
- Geraniol degradation: 3, 0
- D-Alanine metabolism: 2, 0
- Synthesis and degradation of ketone bodies: 2, 0
- beta-Alanine metabolism: 2, 0
- Biotin metabolism: 2, 0
- Inositol phosphate metabolism: 2, 0
- L-idonate degradation: 2, 0
- Cyanoamino acid metabolism: 2, 0
- Tryptophan metabolism: 2, 0
- Caprolactam degradation: 2, 0
- Lipopolysaccharide biosynthesis: 2, 0
- Phenylpropanoid biosynthesis: 2, 0
- Styrene degradation: 2, 0
- Butirosin and neomycin biosynthesis: 2, 0
- Naphthalene degradation: 2, 0
- adenosylcobalamin biosynthesis II (aerobic): 2, 0
- (aminomethyl)phosphonate degradation: 1, 0
- superoxide radicals degradation: 1, 0
- Taurine and hypotaurine metabolism: 1, 0
- S-methyl-5-thio-alpha-D-ribose 1-phosphate degradation II: 1, 0
- guaiacol biosynthesis: 1, 0
- Carbon fixation in photosynthetic organisms: 1, 0
- Folate biosynthesis: 1, 0
- sedoheptulose bisphosphate bypass: 1, 0
- L-lysine biosynthesis I: 1, 0
- methylglyoxal degradation VI: 1, 0
- D-Arginine and D-ornithine metabolism: 1, 0
- lactose degradation II: 1, 0
- Ethylbenzene degradation: 1, 0
- poly(ribitol phosphate) wall teichoic acid biosynthesis I (B. subtilis): 1, 0
- Aminobenzoate degradation: 1, 0
- Xylene degradation: 1, 0
- Biosynthesis of ansamycins: 1, 0
- Metabolism of xenobiotics by cytochrome P450: 1, 0
- long-chain fatty acid activation: 1, 0
- Glycosphingolipid biosynthesis - ganglio series: 1, 0
- UREA CYCLE: 1, 0
- Biosynthesis of unsaturated fatty acids: 1, 0
- superpathway of phospholipid biosynthesis I (bacteria): 1, 0
- Flavone and flavonol biosynthesis: 1, 0
- Retinol metabolism: 1, 0
- sulfide oxidation III (persulfide dioxygenase): 1, 0
- Limonene and pinene degradation: 1, 0
- Polyketide sugar unit biosynthesis: 1, 0
- ATP biosynthesis: 1, 0
- L-leucine degradation I: 1, 0

Biomass reaction Biomass_Bacteria: 54.613 H2O + 59.98 ATP + 0.001787 NAD + 4.5e-05 NADH + 0.000335 NADPH + 0.000112 NADP + 0.000168 CoA + 0.01128 NH3 + 0.000223 FAD + 0.000223 Pyridoxal phosphate + 0.000223 S-Adenosyl-L-methionine + 0.000279 Acetyl-CoA + 0.2557 L-Glutamate + 0.000223 Heme + 0.003008 Mn2+ + 0.5953 Glycine + 0.003008 Zn2+ + 0.4991 L-Alanine + 0.2091 GTP + 0.3334 L-Lysine + 0.2342 L-Aspartate + 0.000223 GSH + 0.00376 Sulfate + 0.2874 L-Arginine + 0.1298 CTP + 0.2557 L-Glutamine + 0.2097 L-Serine + 0.000223 TPP + 0.003008 Cu2+ + 0.1493 L-Methionine + 0.1401 UTP + 0.004512 Ca2+ + 0.05523 L-Tryptophan + 0.18 L-Phenylalanine + 0.134 L-Tyrosine + 3.1e-05 Malonyl-CoA + 9.8e-05 Succinyl-CoA + 0.08899 L-Cysteine + 0.000223 Tetrahydrofolate + 0.004512 Cl- + 0.4378 L-Leucine + 0.02481 dATP + 0.03327 Putrescine + 0.0921 L-Histidine + 0.000223 5-10-Methylenetetrahydrofolate + 0.2148 L-Proline + 0.2342 L-Asparagine + 0.003008 Co2+ + 0.4119 L-Valine + 0.2465 L-Threonine + 0.000223 10-Formyltetrahydrofolate + 0.000223 Chorismate + 0.000223 Riboflavin + 0.02561 dGTP + 0.007519 Mg + 0.006744 Spermidine + 0.2823 L-Isoleucine + 0.000223 5-Methyltetrahydrofolate + 0.02561 dCTP + 0.02481 TTP + 0.000223 Siroheme + 5.5e-05 Bactoprenyl diphosphate + 0.006767 Fe2+ + 0.006767 fe3 + 0.001345 two linked disacharide tripeptide murein units (uncrosslinked, middle of chain) + 0.000605 two disacharide linked murein units, tripeptide crosslinked tetrapeptide (A2pm->D-ala) (middle of chain) + 0.005381 two linked disacharide tetrapeptide murein units (uncrosslinked, middle of chain) + 0.005448 two disacharide linked murein units, tetrapeptide corsslinked tetrapeptide (A2pm->D-ala) (middle of chain) + 0.000673 three disacharide linked murein units (tetrapeptide crosslinked tetrapeptide (A2pm->D-ala) & tetrapeptide corsslinked tetrapeptide (A2pm->D-ala)) (middle of chain) => 59.81 ADP + 58.8062 Phosphate + 0.7498 PPi + 59.81 H+ + Biomass